EMBL GEMs Hespellia stercorisuis DSM 15480, a genome-scale metabolic model of Hespellia stercorisuis DSM 15480: subsystems with one or two reactions
The model file names no subsystems; reactions are grouped by the subsystem or pathway that their identifiers have in BiGG, VMH, KEGG or MetaCyc, so a group may be only a fragment of its pathway.

Aromatic Acid Breakdown
- H+ [periplasm] + 3 Hydroxyphenylacetic acid [periplasm] -> H+ [cytosol] + 3 Hydroxyphenylacetic acid [cytosol]. HPA permease, encoded by WP_073111065.1.
- H+ + Nicotinamide adenine dinucleotide - reduced + O2 + 3 Hydroxyphenylacetic acid -> H2O + Nicotinamide adenine dinucleotide + 3-4-Dihydroxyphenylacetate in the cytosol. HPA monooxygenase (EC 1.14.14.9), no gene assigned.

Nucleotides
- DAMP + DATP <-> 2 DADP in the cytosol. Adenylate kinase (d form), encoded by WP_073105007.1.

Thiamine metabolism
- 5-amino-1-(5-phospho-D-ribosyl)imidazole + 2 H+ -> 4-Amino-5-hydroxymethyl-2-methylpyrimidine + Glycolaldehyde + Phosphate in the cytosol. 4 amino 5 hydroxymethyl 2 methylpyrimidine synthetase, encoded by WP_073105815.1.
- H2O + Thiamin -> 4-Amino-5-hydroxymethyl-2-methylpyrimidine + 4-Methyl-5-(2-hydroxyethyl)-thiazole + H+ in the cytosol. Thiaminase (EC 3.5.99.2), no gene assigned.

Tryptophan metabolism
- H2O + Nicotinamide adenine dinucleotide + Indole 3 acetaldehyde -> 2 H+ + Nicotinamide adenine dinucleotide - reduced + Indole 3 acetate in the cytosol. Aldehyde dehydrogenase (indole-3-acetaldehyde, NAD) (EC 1.2.1.3), encoded by WP_073111150.1.
- 2-Oxoglutarate + L-Tryptophan <-> L-Glutamate + Indolepyruvate in the cytosol. Tryptophan transaminase (EC 2.6.1.27), encoded by WP_073104551.1 or WP_073112330.1 or WP_073112671.1.

Phenylalanine, tyrosine and tryptophan biosynthesis
- Chorismate + Ammonium -> Anthranilate + H+ + H2O + Pyruvate in the cytosol. Anthranilate synthase 2 (EC 4.1.3.27), encoded by WP_073111263.1 and WP_073111266.1.

Aromatic Compound degradation
- ATP + Coenzyme A + 4 H+ + Benzoate -> AMP + Diphosphate + Benzoyl-CoA in the cytosol. Benzoate CoA ligase (EC 6.2.1.25), no gene assigned.
- Coenzyme A + 4 H+ + O-Succinylbenzoyl-CoA <-> Succinyl-CoA + Benzoyl-CoA in the cytosol. Benzoylsuccinyl-CoA thiolase, no gene assigned.

Glycine, serine and threonine metabolism
- Betaine aldehyde + H2O + Nicotinamide adenine dinucleotide -> Glycine betaine + 2 H+ + Nicotinamide adenine dinucleotide - reduced in the cytosol. Betaine-aldehyde dehydrogenase (EC 1.2.1.8), no gene assigned.
- Glycine + H+ + Lipoylprotein -> CO2 + S Aminomethyldihydrolipoylprotein in the cytosol. Glycine-cleavage complex (EC 1.4.4.2), encoded by (WP_073107847.1 and WP_073107877.1) or (WP_073103756.1 and WP_073107850.1 and WP_073107875.1 and WP_073107881.1) or (WP_073107844.1 and WP_073107850.1 and WP_073107875.1 and WP_073107881.1).

Starch and sucrose metabolism
- ATP + H2O + Cellobiose -> ADP + D-Glucose 6-phosphate + D-Glucose + H+ in the cytosol. Beta-glucoside kinase, encoded by WP_073105742.1.
- H2O + Maltose -> 2 D-Glucose in the cytosol. Alpha glucosidase (EC 3.2.1.20), encoded by WP_073109340.1 or WP_073111153.1.

Butanoate metabolism
- Nicotinamide adenine dinucleotide + R R 2 3 Butanediol <-> H+ + Nicotinamide adenine dinucleotide - reduced + R Acetoin in the cytosol. R R  butanediol dehydrogenase (EC 1.1.1.4), encoded by WP_073112352.1.
- CO2 + H2O <-> H+ + Bicarbonate in the cytosol. HCO3 equilibration reaction (EC 4.2.1.1), spontaneous (no gene).

Oxidative Phosphorylation
- ATP [cytosol] + H2O [cytosol] + Calcium [extracellular space] -> ADP [cytosol] + Calcium [cytosol] + H+ [cytosol] + Phosphate [cytosol]. Calcium transport via ABC system (EC 3.6.3.8), encoded by WP_073109719.1.
- H+ + Nicotinamide adenine dinucleotide phosphate - reduced + Oxidized thioredoxin -> Nicotinamide adenine dinucleotide phosphate + Reduced thioredoxin in the cytosol. Thioredoxin reductase (NADPH) (EC 1.8.1.9), encoded by WP_073105238.1 or WP_073111499.1.

Nitrogen metabolism
- ATP + CO2 + Ammonium <-> ADP + Carbamoyl phosphate + 2 H+ in the cytosol. Carbamate kinase (EC 2.7.2.2), encoded by WP_073113061.1.

Cellulose Metabolism
- 2 H2O + Cellulose (n=6 repeating units) -> 3 Cellobiose in the cytosol. Celluase, no gene assigned.

Other Amino Acid Metabolism
- Choline + Nicotinamide adenine dinucleotide -> Betaine aldehyde + H+ + Nicotinamide adenine dinucleotide - reduced in the cytosol. Choline dehydrogenase (EC 1.1.1.1), encoded by WP_073105034.1.

Folate biosynthesis
- Dihydroneopterin -> Glycolaldehyde + 2 Amino 4 hydroxy 6 hydroxymethyl 7 8 dihydropteridine in the cytosol. Dihydroneopterin aldolase, encoded by WP_073106188.1.
- 4-Aminobenzoate + 2 Amino 4 hydroxy 6 hydroxymethyl 7 8 dihydropteridine -> Dihydropteroate + H2O in the cytosol. Dihydropteroate synthase, encoded by WP_073106185.1.

Riboflavin metabolism
- GTP + 3 H2O -> Formate + 2 H+ + Diphosphate + 2 5 Diamino 6 hydroxy 4 5 phosphoribosylamino pyrimidine in the cytosol. GTP cyclohydrolase II, encoded by WP_073112986.1.
- H+ + H2O + 2 5 Diamino 6 hydroxy 4 5 phosphoribosylamino pyrimidine -> 5-Amino-6-(5'-phosphoribosylamino)uracil + Ammonium in the cytosol. Diaminohydroxyphosphoribosylaminopyrimidine deaminase, encoded by WP_073112994.1.

Polyprenyl Metabolism
- Farnesyl diphosphate + 7 Isopentenyl diphosphate -> 7 Diphosphate + All trans Decaprenyl diphosphate in the cytosol. Decaprenyl synthase (EC 2.5.1.91), encoded by WP_073103800.1.
- Isopentenyl diphosphate + All trans Decaprenyl diphosphate -> Diphosphate + Undecaprenyl diphosphate in the cytosol. Undecaprenyl-diphosphate synthase, encoded by WP_073103800.1.

Fatty acid activation
- ATP + Coenzyme A + Hexadecanoate (n-C16:0) -> AMP + Palmitoyl-CoA (n-C16:0CoA) + Diphosphate in the cytosol. Fatty acid  CoA ligase  hexadecanoate (EC 6.2.1.3), no gene assigned.

Fructose and mannose metabolism
- D-Fructose 1-phosphate <-> Dihydroxyacetone phosphate + D-Glyceraldehyde in the cytosol. D Fructose 1 phosphate D glyceraldehyde 3 phosphate lyase (EC 4.1.2.13), encoded by WP_073104639.1 or WP_073109270.1 or WP_084533889.1.
- Nicotinamide adenine dinucleotide + D-Sorbitol -> D-Fructose + H+ + Nicotinamide adenine dinucleotide - reduced in the cytosol. D sorbitol dehydrogenase  D fructose producing (EC 1.1.1.15), encoded by WP_073104675.1 or WP_073112352.1 or WP_084533940.1.

Phosphate and sulfur
- O2 + Flavin mononucleotide reduced + Sulfoacetate -> FMN + Glyoxylate + H+ + H2O + Sulfite in the cytosol. FMN dependent monooxygenase  sulfoacetate, no gene assigned.

Membrane bioenergetics
- FMN + H+ + Nicotinamide adenine dinucleotide phosphate - reduced -> Nicotinamide adenine dinucleotide phosphate + Flavin mononucleotide reduced in the cytosol. FMN reductase  NADPH dependent, encoded by WP_073108892.1.

One carbon pool by folate
- 5,6,7,8-Tetrahydrofolate + S Aminomethyldihydrolipoylprotein -> 5,10-Methylenetetrahydrofolate + Ammonium + Dihydrolipolprotein in the cytosol. Glycine cleavage complex (EC 2.1.2.10), encoded by WP_073107869.1.

Glyoxylate Metabolism
- ATP + (R)-Glycerate -> 3-Phospho-D-glycerate + ADP + H+ in the cytosol. Glycerate kinase (EC 2.7.1.31), encoded by WP_073104289.1.

Calvin cycle/Pentose phosphate pathway
- (R)-S-Lactoylglutathione <-> Reduced glutathione + Methylglyoxal in the cytosol. Glyoxalase I; Ni-dependent (EC 4.4.1.5), no gene assigned.

Central Metabolism
- Myo-Inositol + Nicotinamide adenine dinucleotide -> H+ + Nicotinamide adenine dinucleotide - reduced + 2-Inosose in the cytosol. Inositol 2-dehydrogenase (EC 1.1.1.18), encoded by WP_073107835.1.
- ATP + Phosphate + Pyruvate -> AMP + H+ + Phosphoenolpyruvate + Diphosphate in the cytosol. Pyruvate,phosphate dikinase. (EC 2.7.9.1), encoded by WP_073106177.1.

Channel-type facilitator
- Potassium [cytosol] + H+ [extracellular space] -> H+ [cytosol] + Potassium [extracellular space]. Potassium transport out via proton antiport, encoded by WP_073103554.1 or WP_073103558.1 or WP_073103562.1 or WP_073103566.1 or WP_073103571.1.

NAD Metabolism
- ATP + Deamino-NAD+ + L-Glutamine + H2O -> AMP + L-Glutamate + H+ + Nicotinamide adenine dinucleotide + Diphosphate in the cytosol. Nicotinate-mononucleotide adenylyltransferase (EC 6.3.5.1), encoded by WP_073104215.1.
- Phosphate + N Ribosylnicotinamide C11H15N2O5 <-> H+ + Nicotinamide + Alpha-D-Ribose 1-phosphate in the cytosol. Purine nucleoside phosphorylase (EC 2.4.2.1), encoded by WP_073110532.1.

Nicotinate and nicotinamide metabolism
- H+ + Nicotinate + 5-Phospho-alpha-D-ribose 1-diphosphate -> Nicotinate D-ribonucleotide + Diphosphate in the cytosol. NAPRTase (EC 2.4.2.11), encoded by WP_073110868.1.

Biomass and maintenance functions
- ATP + H2O -> ADP + H+ + Phosphate in the cytosol. Nucleoside-triphosphatase (ATP) (EC 3.6.4.9), encoded by WP_073106218.1 or WP_073110786.1 or WP_073112685.1 or WP_073113124.1.
- ATP + H2O -> ADP + H+ + Phosphate in the cytosol. ATP maintenance requirement (EC 3.6.1.15, 3.6.1.3, 3.6.1.5), spontaneous (no gene).

Nitrite metabolism
- Nitrate + Reduced thioredoxin -> H2O + Nitrite + Oxidized thioredoxin in the cytosol. NTRARz, encoded by WP_073103943.1.

Tyrosine metabolism
- H2O + 2-Oxohept-3-ene-1,7-dioate -> 2,4-Dihydroxyhept-2-enedioate in the cytosol. 2-oxo-hept-3-ene-1,7-dioate hydratase (EC 4.2.1.-), encoded by WP_073111067.1.

Sulfur metabolism
- H2O + 3'-Phosphoadenylyl sulfate -> 2 H+ + Adenosine 3',5'-bisphosphate + Sulfate in the cytosol. PAPSSH (EC 3.6.2.2), no gene assigned.

Gluconeogenesis
- H+ + Pyruvate + Lipoamide -> CO2 + S-Acetyldihydrolipoamide in the cytosol. Pyruvate dehydrogenase (lipoamide) (EC 1.2.4.1), encoded by WP_073104868.1.
- Coenzyme A + S-Acetyldihydrolipoamide <-> Acetyl-CoA + Dihydrolipoamide in the cytosol. Pyruvate dehydrogenase (dihydrolipoamide) reversible (EC 2.3.1.12), no gene assigned.

TCA cycle
- Nicotinamide adenine dinucleotide + Dihydrolipoamide -> H+ + Nicotinamide adenine dinucleotide - reduced + Lipoamide in the cytosol. Pyruvate dehydrogenase (dihydrolipoamide dehydrogenase) reversible (EC 1.8.1.4), encoded by WP_073104868.1 or WP_073107857.1.

Propanoate metabolism
- ATP + Bicarbonate + Propanoyl-CoA -> ADP + H+ + (S)-Methylmalonyl-CoA + Phosphate in the cytosol. Propionyl-CoA carboxylase (EC 6.4.1.3), encoded by WP_073103531.1.

Respiration
- ATP + Diphosphate -> ADP + Inorganic triphosphate in the cytosol. Polyphosphate kinase, encoded by WP_073109092.1 or WP_073109722.1 or WP_073113149.1.
- ATP + Phosphate -> ADP + Diphosphate in the cytosol. Polyphosphate kinase, encoded by WP_073109722.1 or WP_073113149.1.

Nucleotides and nucleic acids
- ATP + N2-Formyl-N1-(5-phospho-D-ribosyl)glycinamide + L-Glutamine + H2O -> ADP + 2-(Formamido)-N1-(5-phospho-D-ribosyl)acetamidine + L-Glutamate + 2 H+ + Phosphate in the cytosol. Phosphoribosylformylglycinamidine synthase (EC 6.3.5.3), no gene assigned.
- ATP + 2-(Formamido)-N1-(5-phospho-D-ribosyl)acetamidine -> ADP + 5-amino-1-(5-phospho-D-ribosyl)imidazole + H+ + Phosphate in the cytosol. Phosphoribosylaminoimidazole synthetase (EC 6.3.3.1), encoded by WP_073112069.1.

Pyridoxine Metabolism
- 2 Hydrogen peroxide + Pyridoxamine -> 2 H2O + Ammonium + 0.5 O2 + Pyridoxal in the cytosol. Pyridoxal oxidase (EC 1.4.3.5), no gene assigned.

Raffinose Metabolism
- H2O + Raffinose -> D-Fructose + Melibiose in the cytosol. Raffinose hydrolyzing enzyme (EC 3.2.1.26), encoded by WP_073105991.1 or WP_073112830.1 or WP_073113283.1.

Alternate Carbon source
- H2O + Raffinose -> D-Fructose + Melibiose in the periplasm. Raffinose hydrolase (EC 3.2.1.26), encoded by WP_073105991.1 or WP_073112830.1.

Secondary transporters
- H+ [extracellular space] + D-Sorbitol [extracellular space] -> H+ [cytosol] + D-Sorbitol [cytosol]. D sorbitol transport in via proton symport, encoded by WP_073112350.1.

Glyoxylate and dicarboxylate metabolism
- Glyoxylate + L-Serine <-> Glycine + Hydroxypyruvate in the cytosol. Serine-glyoxilate aminotransferase (EC 2.6.1.45), encoded by WP_073113216.1.

SUCC transport
- ATP [cytosol] + H2O [cytosol] + Succinate [extracellular space] -> ADP [cytosol] + H+ [cytosol] + Phosphate [cytosol] + Succinate [cytosol]. Succinate transport via ABC system, encoded by WP_073112550.1.

Lipopolysaccharide biosynthesis
- DTDP-L-rhamnose + Nicotinamide adenine dinucleotide phosphate <-> DTDP-4-dehydro-6-deoxy-L-mannose + H+ + Nicotinamide adenine dinucleotide phosphate - reduced in the cytosol. DTDP-4-dehydrorhamnose reductase (EC 1.1.1.133), encoded by WP_073110576.1.

Transport, ABC system
- ATP [cytosol] + H2O [cytosol] + Urea [periplasm] -> ADP [cytosol] + H+ [cytosol] + Phosphate [cytosol] + Urea [cytosol]. Urea transport via ABC system (periplasm), encoded by WP_073105447.1 and WP_073105451.1 and WP_073105455.1 and WP_073105458.1 and WP_073105464.1.